Organism: Prochlorococcus marinus subsp. pastoris str. CCMP1986. Proteins placed by automatic annotation (unreviewed entries).

Sub-pathway: AMP from IMP
Step 2 of 2: adenylosuccinate lyase (EC 4.3.2.2). Genes: purB (PMM1465, Q7TU40)
  N(6)-(1,2-dicarboxyethyl)-AMP = fumarate + AMP [RHEA:16853]
  (2S)-2-[5-amino-1-(5-phospho-beta-D-ribosyl)imidazole-4-carboxamido]succinate = 5-amino-1-(5-phospho-beta-D-ribosyl)imidazole-4-carboxamide + fumarate [RHEA:23920]

Pathway: AMP biosynthesis via de novo pathway (purine metabolism) in Prochlorococcus marinus subsp. pastoris str. CCMP1986.
